A KEGG organism pathway
Organism: Thermococcus radiotolerans (Prokaryotes > Archaea > Methanobacteriota > Thermococcus)
Genes are placed on KEGG's reference pathway by orthology. The organism may not use every step.

## Reactions
Carbamoyl phosphate => Carbamate. ATP + Carbamate <=> ADP + Carbamoyl phosphate (R01395, EC 2.7.2.2). Catalysed by carbamate kinase: A3L10_07830.
Ammonia => L-Glutamine. ATP + L-Glutamate + Ammonia <=> ADP + Orthophosphate + L-Glutamine (R00253, EC 6.3.1.2). Catalysed by glutamine synthetase: A3L10_09275.
L-Glutamate <=> Ammonia. L-Glutamate + NAD+ + H2O <=> 2-Oxoglutarate + Ammonia + NADH + H+ (R00243, EC 1.4.1.3). Catalysed by glutamate dehydrogenase (NAD(P)+): A3L10_05050.
L-Glutamate <=> Ammonia. L-Glutamate + NADP+ + H2O <=> 2-Oxoglutarate + Ammonia + NADPH + H+ (R00248, EC 1.4.1.13, 1.4.1.3). Catalysed by glutamate dehydrogenase (NAD(P)+): A3L10_05050; glutamate synthase (NADPH) small chain: A3L10_06475, A3L10_06975, A3L10_07615.
L-Glutamine => L-Glutamate. 2 L-Glutamate + NADP+ <=> L-Glutamine + 2-Oxoglutarate + NADPH + H+ (R00114, EC 1.4.1.13). Catalysed by glutamate synthase (NADPH) small chain: A3L10_06475, A3L10_06975, A3L10_07615.
CO2 => HCO3-. HCO3- + H+ <=> CO2 + H2O (R10092, EC 4.2.1.1). Catalysed by carbonic anhydrase: A3L10_04020.

This pathway is Nitrogen metabolism - Thermococcus radiotolerans.
KEGG pathway trl00910
Class: Metabolism > Energy metabolism
